Pathway: Valine, leucine and isoleucine biosynthesis - Listeria seeligeri
KEGG pathway lsg00290
Organism: Listeria seeligeri (Prokaryotes > Bacteria > Bacilli > Listeria)
Genes are placed on KEGG's reference pathway by orthology. The organism may not use every step.
Class: Metabolism > Amino acid metabolism

Valine/isoleucine biosynthesis, pyruvate => valine / 2-oxobutanoate => isoleucine (module M00019, complete in this genome)
Step 1: Pyruvate => (S)-2-Acetolactate. (S)-2-Acetolactate + CO2 <=> 2 Pyruvate (R00226, EC 2.2.1.6). Catalysed by acetolactate synthase I/II/III large subunit: alsS (lse_1988), ilvB (lse_1966); acetolactate synthase I/III small subunit: ilvN (lse_1967).
Step 2: (S)-2-Acetolactate <=> 3-Hydroxy-3-methyl-2-oxobutanoic acid (R05071, EC 1.1.1.86). Catalysed by ketol-acid reductoisomerase: ilvC (lse_1968).
Step 3: 3-Hydroxy-3-methyl-2-oxobutanoic acid <=> (R)-2,3-Dihydroxy-3-methylbutanoate. (R)-2,3-Dihydroxy-3-methylbutanoate + NADP+ <=> 3-Hydroxy-3-methyl-2-oxobutanoic acid + NADPH + H+ (R04440, EC 1.1.1.86). Catalysed by ketol-acid reductoisomerase: ilvC.
  Alternative to steps 2-3: (S)-2-Acetolactate => (R)-2,3-Dihydroxy-3-methylbutanoate. (R)-2,3-Dihydroxy-3-methylbutanoate + NADP+ <=> (S)-2-Acetolactate + NADPH + H+ (R04439, EC 1.1.1.86). Catalysed by ketol-acid reductoisomerase: ilvC.
Step 4: (R)-2,3-Dihydroxy-3-methylbutanoate => 3-Methyl-2-oxobutanoic acid. (R)-2,3-Dihydroxy-3-methylbutanoate <=> 3-Methyl-2-oxobutanoic acid + H2O (R04441, EC 4.2.1.9). Catalysed by dihydroxy-acid dehydratase: lse_1965.
Step 5: 3-Methyl-2-oxobutanoic acid => L-Valine. L-Valine + 2-Oxoglutarate <=> 3-Methyl-2-oxobutanoic acid + L-Glutamate (R01214, EC 2.6.1.42). Catalysed by branched-chain amino acid aminotransferase: ilvE (lse_0881).
Step 6: New starting compound: 2-Oxobutanoate => (S)-2-Aceto-2-hydroxybutanoate. Pyruvate + 2-Oxobutanoate <=> (S)-2-Aceto-2-hydroxybutanoate + CO2 (R08648, EC 2.2.1.6). Catalysed by acetolactate synthase I/II/III large subunit: alsS, ilvB; acetolactate synthase I/III small subunit: ilvN.
Step 7: (S)-2-Aceto-2-hydroxybutanoate <=> (R)-3-Hydroxy-3-methyl-2-oxopentanoate (R05069, EC 1.1.1.86). Catalysed by ketol-acid reductoisomerase: ilvC.
Step 8: (R)-3-Hydroxy-3-methyl-2-oxopentanoate <=> (R)-2,3-Dihydroxy-3-methylpentanoate. (R)-2,3-Dihydroxy-3-methylpentanoate + NADP+ <=> (R)-3-Hydroxy-3-methyl-2-oxopentanoate + NADPH + H+ (R05068, EC 1.1.1.86). Catalysed by ketol-acid reductoisomerase: ilvC.
Step 9: (R)-2,3-Dihydroxy-3-methylpentanoate => (S)-3-Methyl-2-oxopentanoic acid. (R)-2,3-Dihydroxy-3-methylpentanoate <=> (S)-3-Methyl-2-oxopentanoic acid + H2O (R05070, EC 4.2.1.9). Catalysed by dihydroxy-acid dehydratase: lse_1965.
Step 10: (S)-3-Methyl-2-oxopentanoic acid => L-Isoleucine. L-Isoleucine + 2-Oxoglutarate <=> (S)-3-Methyl-2-oxopentanoic acid + L-Glutamate (R02199, EC 2.6.1.42). Catalysed by branched-chain amino acid aminotransferase: ilvE.

Leucine biosynthesis, 2-oxoisovalerate => 2-oxoisocaproate (module M00432, complete in this genome)
Step 1: 3-Methyl-2-oxobutanoic acid + Acetyl-CoA => alpha-Isopropylmalate. alpha-Isopropylmalate + CoA <=> Acetyl-CoA + 3-Methyl-2-oxobutanoic acid + H2O (R01213, EC 2.3.3.13). Catalysed by 2-isopropylmalate synthase: leuA (lse_1969).
Step 2: alpha-Isopropylmalate <=> (2R,3S)-3-Isopropylmalate. alpha-Isopropylmalate <=> 2-Isopropylmaleate + H2O (R03968, EC 4.2.1.33). Catalysed by 3-isopropylmalate/(R)-2-methylmalate dehydratase large subunit: leuC (lse_1971); 3-isopropylmalate/(R)-2-methylmalate dehydratase small subunit: leuD (lse_1972). Then: (2R,3S)-3-Isopropylmalate <=> 2-Isopropylmaleate + H2O (R04001, EC 4.2.1.33). Catalysed by 3-isopropylmalate/(R)-2-methylmalate dehydratase large subunit: leuC; 3-isopropylmalate/(R)-2-methylmalate dehydratase small subunit: leuD.
Step 3: (2R,3S)-3-Isopropylmalate => 4-Methyl-2-oxopentanoate. (2R,3S)-3-Isopropylmalate + NAD+ <=> (2S)-2-Isopropyl-3-oxosuccinate + NADH + H+ (R04426, EC 1.1.1.85). Catalysed by 3-isopropylmalate dehydrogenase: leuB (lse_1970). Then: 4-Methyl-2-oxopentanoate + CO2 <=> (2S)-2-Isopropyl-3-oxosuccinate (R01652). Non-enzymatic.

Isoleucine biosynthesis, pyruvate => 2-oxobutanoate (module M00535, partly present)
Step 1: Pyruvate => (R)-2-Methylmalate. Reaction R07399. No gene is listed for this step.
Step 2: (R)-2-Methylmalate => 2-Methylmaleate. (R)-2-Methylmalate <=> 2-Methylmaleate + H2O (R03896, EC 4.2.1.35). Catalysed by 3-isopropylmalate/(R)-2-methylmalate dehydratase large subunit: leuC; 3-isopropylmalate/(R)-2-methylmalate dehydratase small subunit: leuD.
Step 3: 2-Methylmaleate => D-erythro-3-Methylmalate. 2-Methylmaleate + H2O <=> D-erythro-3-Methylmalate (R03898, EC 4.2.1.35). Catalysed by 3-isopropylmalate/(R)-2-methylmalate dehydratase large subunit: leuC; 3-isopropylmalate/(R)-2-methylmalate dehydratase small subunit: leuD.
Step 4: D-erythro-3-Methylmalate => 2-Oxobutanoate. 2-Oxobutanoate + CO2 + NADH + H+ <=> D-erythro-3-Methylmalate + NAD+ (R00994, EC 1.1.1.85). Catalysed by 3-isopropylmalate dehydrogenase: leuB.

Further reactions
  L-Threonine => 2-Oxobutanoate. L-Threonine <=> 2-Oxobutanoate + Ammonia (R00996, EC 4.3.1.19). Catalysed by threonine dehydratase: ilvA (lse_1973).
  L-Leucine <=> 4-Methyl-2-oxopentanoate. L-Leucine + 2-Oxoglutarate <=> 4-Methyl-2-oxopentanoate + L-Glutamate (R01090, EC 2.6.1.42). Catalysed by branched-chain amino acid aminotransferase: ilvE.

Modules complete in this genome
  Valine/isoleucine biosynthesis, pyruvate => valine / 2-oxobutanoate => isoleucine (M00019)
  Isoleucine biosynthesis, threonine => 2-oxobutanoate => isoleucine (M00570)
  Leucine biosynthesis, 2-oxoisovalerate => 2-oxoisocaproate (M00432)
